A KEGG organism pathway
Organism: Ammonicoccus fulvus (Prokaryotes > Bacteria > Actinomycetota > Ammonicoccus)
The steps and any description are KEGG's general ones. This genome's genes are matched to them by orthology.

## Reactions
UDP-N-acetyl-alpha-D-glucosamine => UDP-N-acetyl-3-(1-carboxyvinyl)-D-glucosamine. Phosphoenolpyruvate + UDP-N-acetyl-alpha-D-glucosamine <=> UDP-N-acetyl-3-(1-carboxyvinyl)-D-glucosamine + Orthophosphate (R00660, EC 2.5.1.7). Catalysed by UDP-N-acetylglucosamine 1-carboxyvinyltransferase: AADG42_10380.
UDP-N-acetyl-3-(1-carboxyvinyl)-D-glucosamine => UDP-N-acetylmuramate. UDP-N-acetylmuramate + NAD+ <=> UDP-N-acetyl-3-(1-carboxyvinyl)-D-glucosamine + NADH + H+ (R03191, EC 1.3.1.98). Catalysed by UDP-N-acetylmuramate dehydrogenase: AADG42_16680.
UDP-N-acetylmuramate => UDP-N-acetylmuramoyl-L-alanine. ATP + UDP-N-acetylmuramate + L-Alanine <=> ADP + Orthophosphate + UDP-N-acetylmuramoyl-L-alanine (R03193, EC 6.3.2.8). Catalysed by UDP-N-acetylmuramate--alanine ligase: murC (AADG42_13635).
UDP-N-acetylmuramoyl-L-alanine => UDP-N-acetylmuramoyl-L-alanyl-D-glutamate. ATP + UDP-N-acetylmuramoyl-L-alanine + D-Glutamate <=> ADP + Orthophosphate + UDP-N-acetylmuramoyl-L-alanyl-D-glutamate (R02783, EC 6.3.2.9). Catalysed by UDP-N-acetylmuramoylalanine--D-glutamate ligase: murD (AADG42_13650).
UDP-N-acetylmuramoyl-L-alanyl-gamma-D-glutamyl-L-lysine + D-Alanyl-D-alanine => UDPMurNAc(oyl-L-Ala-D-gamma-Glu-L-Lys-D-Ala-D-Ala). ATP + UDP-N-acetylmuramoyl-L-alanyl-gamma-D-glutamyl-L-lysine + D-Alanyl-D-alanine <=> ADP + Orthophosphate + UDPMurNAc(oyl-L-Ala-D-gamma-Glu-L-Lys-D-Ala-D-Ala) (R04573, EC 6.3.2.10). Catalysed by UDP-N-acetylmuramoyl-tripeptide--D-alanyl-D-alanine ligase: murF (AADG42_13660).
UDPMurNAc(oyl-L-Ala-D-gamma-Glu-L-Lys-D-Ala-D-Ala) + di-trans,poly-cis-Undecaprenyl phosphate => MurAc(oyl-L-Ala-D-gamma-Glu-L-Lys-D-Ala-D-Ala)-diphospho-undecaprenol. UDPMurNAc(oyl-L-Ala-D-gamma-Glu-L-Lys-D-Ala-D-Ala) + di-trans,poly-cis-Undecaprenyl phosphate <=> UMP + MurAc(oyl-L-Ala-D-gamma-Glu-L-Lys-D-Ala-D-Ala)-diphospho-undecaprenol (R05629, EC 2.7.8.13). Catalysed by phospho-N-acetylmuramoyl-pentapeptide-transferase: mraY (AADG42_13655).
MurAc(oyl-L-Ala-D-gamma-Glu-L-Lys-D-Ala-D-Ala)-diphospho-undecaprenol => Undecaprenyl-diphospho-N-acetylmuramoyl-(N-acetylglucosamine)-L-alanyl-gamma-D-glutamyl-L-lysyl-D-alanyl-D-alanine. MurAc(oyl-L-Ala-D-gamma-Glu-L-Lys-D-Ala-D-Ala)-diphospho-undecaprenol + UDP-N-acetyl-alpha-D-glucosamine <=> Undecaprenyl-diphospho-N-acetylmuramoyl-(N-acetylglucosamine)-L-alanyl-gamma-D-glutamyl-L-lysyl-D-alanyl-D-alanine + UDP (R05662, EC 2.4.1.227). Catalysed by UDP-N-acetylglucosamine--N-acetylmuramyl-(pentapeptide) pyrophosphoryl-undecaprenol N-acetylglucosamine transferase: murG (AADG42_13640).
Undecaprenyl-diphospho-N-acetylmuramoyl-(N-acetylglucosamine)-L-alanyl-gamma-D-glutamyl-L-lysyl-D-alanyl-D-alanine => Undecaprenyl-diphospho-N-acetylmuramoyl-(N-acetylglucosamine)-L-alanyl-D-isoglutaminyl-L-lysyl-D-alanyl-D-alanine. ATP + Undecaprenyl-diphospho-N-acetylmuramoyl-(N-acetylglucosamine)-L-alanyl-gamma-D-glutamyl-L-lysyl-D-alanyl-D-alanine + Ammonia <=> ADP + Orthophosphate + Undecaprenyl-diphospho-N-acetylmuramoyl-(N-acetylglucosamine)-L-alanyl-D-isoglutaminyl-L-lysyl-D-alanyl-D-alanine (R05030, EC 6.3.5.13). Catalysed by lipid II isoglutaminyl synthase (glutamine-hydrolysing): AADG42_06470; lipid II isoglutaminyl synthase (glutamine-hydrolysing): AADG42_06475.
UDP-N-acetylmuramoyl-L-alanyl-D-glutamate => UDP-N-acetylmuramoyl-L-alanyl-gamma-D-glutamyl-meso-2,6-diaminopimelate. ATP + UDP-N-acetylmuramoyl-L-alanyl-D-glutamate + meso-2,6-Diaminoheptanedioate <=> ADP + Orthophosphate + UDP-N-acetylmuramoyl-L-alanyl-gamma-D-glutamyl-meso-2,6-diaminopimelate (R02788, EC 6.3.2.13). Catalysed by UDP-N-acetylmuramoyl-L-alanyl-D-glutamate--2,6-diaminopimelate ligase: AADG42_13665.
UDP-N-acetylmuramoyl-L-alanyl-gamma-D-glutamyl-meso-2,6-diaminopimelate + D-Alanyl-D-alanine => UDP-N-acetylmuramoyl-L-alanyl-D-glutamyl-6-carboxy-L-lysyl-D-alanyl-D-alanine. ATP + UDP-N-acetylmuramoyl-L-alanyl-gamma-D-glutamyl-meso-2,6-diaminopimelate + D-Alanyl-D-alanine <=> ADP + Orthophosphate + UDP-N-acetylmuramoyl-L-alanyl-D-glutamyl-6-carboxy-L-lysyl-D-alanyl-D-alanine (R04617, EC 6.3.2.10). Catalysed by UDP-N-acetylmuramoyl-tripeptide--D-alanyl-D-alanine ligase: murF.
UDP-N-acetylmuramoyl-L-alanyl-D-glutamyl-6-carboxy-L-lysyl-D-alanyl-D-alanine + di-trans,poly-cis-Undecaprenyl phosphate => Undecaprenyl-diphospho-N-acetylmuramoyl-L-alanyl-D-glutamyl-meso-2,6-diaminopimeloyl-D-alanyl-D-alanine. UDP-N-acetylmuramoyl-L-alanyl-D-glutamyl-6-carboxy-L-lysyl-D-alanyl-D-alanine + di-trans,poly-cis-Undecaprenyl phosphate <=> UMP + Undecaprenyl-diphospho-N-acetylmuramoyl-L-alanyl-D-glutamyl-meso-2,6-diaminopimeloyl-D-alanyl-D-alanine (R05630, EC 2.7.8.13). Catalysed by phospho-N-acetylmuramoyl-pentapeptide-transferase: mraY.
Undecaprenyl-diphospho-N-acetylmuramoyl-L-alanyl-D-glutamyl-meso-2,6-diaminopimeloyl-D-alanyl-D-alanine => Undecaprenyl-diphospho-N-acetylmuramoyl-(N-acetylglucosamine)-L-alanyl-D-glutamyl-meso-2,6-diaminopimeloyl-D-alanyl-D-alanine. Undecaprenyl-diphospho-N-acetylmuramoyl-L-alanyl-D-glutamyl-meso-2,6-diaminopimeloyl-D-alanyl-D-alanine + UDP-N-acetyl-alpha-D-glucosamine <=> Undecaprenyl-diphospho-N-acetylmuramoyl-(N-acetylglucosamine)-L-alanyl-D-glutamyl-meso-2,6-diaminopimeloyl-D-alanyl-D-alanine + UDP (R05032, EC 2.4.1.227). Catalysed by UDP-N-acetylglucosamine--N-acetylmuramyl-(pentapeptide) pyrophosphoryl-undecaprenol N-acetylglucosamine transferase: murG.
UDP-N-acetyl-3-(1-carboxyvinyl)-D-glucosamine => UDP-N-acetylmuramate. UDP-N-acetylmuramate + NADP+ <=> UDP-N-acetyl-3-(1-carboxyvinyl)-D-glucosamine + NADPH + H+ (R03192, EC 1.3.1.98). Catalysed by UDP-N-acetylmuramate dehydrogenase: AADG42_16680.
D-Alanine <=> D-Alanyl-D-alanine. ATP + 2 D-Alanine <=> ADP + Orthophosphate + D-Alanyl-D-alanine (R01150, EC 6.3.2.4). Catalysed by D-alanine-D-alanine ligase: AADG42_11885.
di-trans,poly-cis-Undecaprenyl diphosphate => di-trans,poly-cis-Undecaprenyl phosphate. di-trans,poly-cis-Undecaprenyl diphosphate + H2O <=> di-trans,poly-cis-Undecaprenyl phosphate + Orthophosphate (R05627, EC 3.6.1.27). Catalysed by undecaprenyl-diphosphatase: AADG42_12405.

## Other genes on the map
ftsW (AADG42_13645): (GenBank) putative lipid II flippase FtsW [K03588; EC 2.4.99.28]
AADG42_13670: penicillin-binding protein 2 [K03587; EC 3.4.16.4]
AADG42_02875: penicillin-binding protein 2 [K05364]
dacB (AADG42_04705): (GenBank) D-alanyl-D-alanine carboxypeptidase/D-alanyl-D-alanine-endopeptidase [K07259; EC 3.4.16.4, 3.4.21.-]

The pathway described above: Peptidoglycan biosynthesis - Ammonicoccus fulvus
KEGG pathway afuv00550
Class: Metabolism > Glycan biosynthesis and metabolism

Peptidoglycan is a macromolecule made of long aminosugar strands cross-linked by short peptides. It forms the cell wall in bacteria surrounding the cytoplasmic membrane. The glycan strands are typically comprised of repeating N-acetylglucosamine (GlcNAc) and N-acetylmuramic acid (MurNAc) disaccharides. Each MurNAc is linked to a peptide of three to five amino acid residues. Disaccharide subunits are first assembled on the cytoplasmic side of the bacterial membrane on a polyisoprenoid anchor (lipid I and II). Polymerization of disaccharide subunits by transglycosylases and cross-linking of glycan strands by transpeptidases occur on the other side of the membrane. Bacterial cell wall biosynthesis inhibitors form a major class of antibiotics.
